Organism: Piprites chloris. Proteins placed by automatic annotation (unreviewed entries).

Other members. Genes: Papss1 (PIPCHL_R07019, A0A7L0IVL9), Papss2 (PIPCHL_R07007, A0A7L0J8X0)

Pathway: sulfate assimilation (sulfur metabolism) in Piprites chloris.
